EMBL GEMs Myroides odoratus DSM 2801: Amino acids and related molecules
Organism: Myroides odoratus DSM 2801
6 reactions and 2 genes.
The model file names no subsystems; reactions are grouped by the subsystem or pathway that their identifiers have in BiGG, VMH, KEGG or MetaCyc, so a group may be only a fragment of its pathway.

1. Arginase (ARGN_1), EC 3.5.3.1
   L-Arginine + H2O => Urea + L Ornithine  (cytosol)
   Genes: I6I88_RS10000

2. Ornithine carbamoyltransferase (OCBT_1), EC 2.1.3.3
   Carbamoyl phosphate + L Ornithine <=> L-Citrulline + H+ + Phosphate  (cytosol)

3. Ornithine transacetylase (ORNTAC_1), EC 2.3.1.35
   N2-Acetyl-L-ornithine + L-Glutamate <=> N-Acetyl-L-glutamate + L Ornithine  (cytosol)

4. Methylmalonate semialdehyde dehydrogenase  acylating (MMSDHir)
   CoA + NAD+ + S Methylmalonate semialdehyde => CO2 + NADH + Propanoyl-CoA  (cytosol)

5. L methionine R oxide reductase  trdrd (METSR_R1)
   Reduced thioredoxin + L methionine R oxide => H2O + L-Methionine + Oxidized thioredoxin  (cytosol)
   Genes: msrA

6. L methionine R oxide  H2O2 (METSR_R2)
   Hydrogen peroxide + L-Methionine => H2O + L methionine R oxide  (cytosol)
   Genes: msrA